Lysine degradation - Paraburkholderia kururiensis
KEGG pathway phun00310
Organism: Paraburkholderia kururiensis (Prokaryotes > Bacteria > Betaproteobacteria > Paraburkholderia)
The steps and any description are KEGG's general ones. This genome's genes are matched to them by orthology.
Only part of this genome's gene assignments is listed here.
Class: Metabolism > Amino acid metabolism

[Reactions]
Glutarate => Glutaryl-CoA. Glutarate + Succinyl-CoA <=> Glutaryl-CoA + Succinate (R13035, EC 2.8.3.-). Catalysed by glutaryl-CoA transferase: U0042_24705.
Acetoacetyl-CoA => Acetyl-CoA. 2 Acetyl-CoA <=> CoA + Acetoacetyl-CoA (R00238, EC 2.3.1.9). Catalysed by acetyl-CoA C-acetyltransferase: U0042_20455.
Delta1-Piperideine-2-carboxylate => L-Pipecolate. L-Pipecolate + NADP+ <=> Delta1-Piperideine-2-carboxylate + NADPH + H+ (R02203, EC 1.5.1.1). Catalysed by 1-piperideine-2-carboxylate/1-pyrroline-2-carboxylate reductase [NAD(P)H]: lhpI (U0042_12440), lhpI (U0042_27810).
[Dihydrolipoyllysine-residue succinyltransferase] S-glutaryldihydrolipoyllysine => Glutaryl-CoA. Glutaryl-CoA + Enzyme N6-(dihydrolipoyl)lysine <=> CoA + [Dihydrolipoyllysine-residue succinyltransferase] S-glutaryldihydrolipoyllysine (R02571, EC 2.3.1.61). Catalysed by 2-oxoglutarate dehydrogenase E2 component (dihydrolipoamide succinyltransferase): odhB (U0042_12185).
Enzyme N6-(dihydrolipoyl)lysine => Enzyme N6-(lipoyl)lysine. Enzyme N6-(dihydrolipoyl)lysine + NAD+ <=> Enzyme N6-(lipoyl)lysine + NADH + H+ (R07618, EC 1.8.1.4). Catalysed by dihydrolipoyl dehydrogenase: lpdA (U0042_12180), lpdA (U0042_26095).
Delta1-Piperideine-2-carboxylate => L-Pipecolate. L-Pipecolate + NAD+ <=> Delta1-Piperideine-2-carboxylate + NADH + H+ (R02201, EC 1.5.1.1). Catalysed by 1-piperideine-2-carboxylate/1-pyrroline-2-carboxylate reductase [NAD(P)H]: lhpI.
4-Trimethylammoniobutanal => 4-Trimethylammoniobutanoate. 4-Trimethylammoniobutanal + NAD+ + H2O <=> 4-Trimethylammoniobutanoate + NADH + H+ (R03283, EC 1.2.1.3). Catalysed by aldehyde dehydrogenase (NAD+): U0042_01290, U0042_06860.
